Organism: Brassica napus
Source: MapMan bin assignment (PLAZA 5.0)

Genes assigned to this bin (5):
A09p11130, A07p04300, C02p13490, C07p06840, C09p13120

MapMan bin: Chromatin organisation > nucleosome remodeling > ISWI chromatin remodeling complexes > ISWI-CDM complex > component MSI3
Identifier: 12.4.2.2.2
Parent bin: Chromatin organisation > nucleosome remodeling > ISWI chromatin remodeling complexes > ISWI-CDM complex
